RNA biosynthesis > transcriptional regulation > B3  transcription factor superfamily > transcription factor (ARF)
Quercus lobata, MapMan bin assignment (PLAZA 5.0)

Identifier: 15.5.5.1
Parent bin: RNA biosynthesis > transcriptional regulation > B3  transcription factor superfamily

Genes assigned to this bin (19):
- ARF1 (auxin response factor 1)
- ARF10 (auxin response factor 10)
- ARF11 (auxin response factor 11)
- ARF17 (auxin response factor 17)
- ARF2 (auxin response factor 2)
- ARF4 (auxin response factor 4)
- ARF8 (auxin response factor 8)
- ARF9 (auxin response factor 9)
- LOC115953215 (auxin response factor 18-like)
- LOC115956110 (auxin response factor 18-like)
- LOC115967281 (auxin response factor 19-like)
- LOC115967499 (auxin response factor 19-like)
- LOC115967519 (auxin response factor 19-like)
- LOC115972473 (auxin response factor 2-like)
- LOC115982060 (auxin response factor 2-like)
- MP (Transcriptional factor B3 family protein / auxin-responsive factor AUX/IAA-like protein)
- QL04p059996
- QL05p043168
- QL05p055044
